One subsystem of AGORA2 Pseudomonas aeruginosa 2 1 26, a genome-scale metabolic model of Pseudomonas aeruginosa 2 1 26, version 2.01: 10 reactions and 10 genes.
Reactions are grouped by the subsystem they have in other AGORA2 strains.

reaction | equation | compartment | EC | gene rule | PMID
Ferrochelatase, Cytosol | Fe2+ + Protoporphyrin => 2 H+ + Protoheme | cytoplasm | - | HMPREF1030_RS35120 | -
Heme O synthase | Farnesyl diphosphate + H2O + Protoheme => Heme O + Diphosphate | cytoplasm | 2.5.1.- | HMPREF1030_RS23755 or HMPREF1030_RS23035 | -
glutamate-1-semialdehyde aminotransferase | L-Glutamate 1-semialdehyde <=> 5-Amino-4-oxopentanoate | cytoplasm | 5.4.3.8 | HMPREF1030_RS08545 | -
Porphobilinogen Synthase | 2 5-Amino-4-oxopentanoate => 2 H2O + H+ + Porphobilinogen | cytoplasm | 4.2.1.24 | HMPREF1030_RS19435 | -
Hydroxymethylbilane Synthase | H2O + 4 Porphobilinogen => Hydroxymethylbilane + 4 Ammonium | cytoplasm | 2.5.1.61, 4.3.1.8 | HMPREF1030_RS19525 | -
Uroporphyrinogen-Iii Synthase | Hydroxymethylbilane => H2O + Uroporphyrinogen III | cytoplasm | 4.2.1.75 | HMPREF1030_RS19520 | -
Uroporphyrinogen Decarboxylase (Uroporphyrinogen Iii) | 4 H+ + Uroporphyrinogen III => 4 CO2 + Coproporphyrinogen III | cytoplasm | 4.1.1.37 | HMPREF1030_RS18370 | -
Coproporphyrinogen Oxidase (O2 Required) | Coproporphyrinogen III + 2 H+ + O2 => 2 CO2 + 2 H2O + Protoporphyrinogen IX | cytoplasm | 1.3.3.3 | HMPREF1030_RS33965 | -
precorrin-3A,NADH:oxygen oxidoreductase (20-hydroxylating) | 2 H+ + NADH + O2 + Precorrin 3 A => H2O + NAD+ + Precorrin 3B | cytoplasm | - | HMPREF1030_RS13925 | -
uroporphyrinogen decarboxylase (uroporphyrinogen I) | UroporphyrinogenI + 4 H+ => 4 CO2 + Coproporphyrinogen I | cytoplasm | 4.1.1.37 | HMPREF1030_RS18370 | -

Genes: HMPREF1030_RS33965, HMPREF1030_RS35120, HMPREF1030_RS08545, HMPREF1030_RS23755, HMPREF1030_RS23035, HMPREF1030_RS19525, HMPREF1030_RS13925, HMPREF1030_RS19435, HMPREF1030_RS19520, HMPREF1030_RS18370

Subsystem: Heme synthesis